EMBL GEMs Methylocapsa palsarum NE2: Lipopolysaccharide Biosynthesis / Recycling
Organism: Methylocapsa palsarum NE2
36 reactions and 8 genes.
The model file names no subsystems; reactions are grouped by the subsystem or pathway that their identifiers have in BiGG, VMH, KEGG or MetaCyc, so a group may be only a fragment of its pathway.

- D-Arabinose 5-phosphate + H2O + Phosphoenolpyruvate → 3-Deoxy-D-manno-octulosonate 8-phosphate + Phosphate in the cytosol. 3-deoxy -D-manno-octulosonic -acid 8-phosphate synthase (EC 2.5.1.55), no gene assigned.
- H2O + 3-Deoxy-D-manno-octulosonate 8-phosphate → 3-Deoxy-D-manno-2-octulosonate + Phosphate in the cytosol. 3-deoxy-manno-octulosonate-8-phosphatase (EC 3.1.3.45), no gene assigned.
- Sedoheptulose 7-phosphate → D-Glycero-D-manno-heptose 7-phosphate in the cytosol. Sedoheptulose 7-phosphate isomerase (EC 5.3.1.28), no gene assigned.
- ATP + D-Glycero-D-manno-heptose 7-phosphate → ADP + D-Glycero-D-manno-heptose 1,7-bisphosphate + H+ in the cytosol. D-glycero-D-manno-heptose 7-phosphate kinase, encoded by WP_091680452.1.
- D-Glycero-D-manno-heptose 1,7-bisphosphate + H2O → D-Glycero-D-manno-heptose 1-phosphate + Phosphate in the cytosol. D-glycero-D-manno-heptose 1,7-bisphosphate phosphatase, encoded by WP_091684547.1.
- ATP + D-Glycero-D-manno-heptose 1-phosphate + H+ → ADP-D-glycero-D-manno-heptose + Diphosphate in the cytosol. D-glycero-D-manno-hepose 1-phosphate adenyltransferase (EC 2.7.7.70), encoded by WP_091680452.1.
- ADP-D-glycero-D-manno-heptose → ADP-L-glycero-D-manno-heptose in the cytosol. ADP-D-glycero-D-manno-heptose epimerase (EC 5.1.3.20), encoded by WP_091676384.1.
- ADP-L-glycero-D-manno-heptose + KDO(2)-lipid (A) → ADP + H+ + Heptosyl-kdo2-lipidA in the cytosol. Heptosyltransferase I (LPS core synthesis) (EC 2.4), no gene assigned.
- ADP-L-glycero-D-manno-heptose + Heptosyl-kdo2-lipidA → ADP + H+ + Heptosyl-heptosyl-kdo2-lipidA in the cytosol. Heptosyltransferase II (LPS core synthesis) (EC 2), no gene assigned.
- ATP + Heptosyl-heptosyl-kdo2-lipidA → ADP + H+ + Phospho-heptosyl-heptosyl-kdo2-lipidA in the cytosol. LPS heptose kinase I (LPS core synthesis), no gene assigned.
- ADP-L-glycero-D-manno-heptose + Phospho-heptosyl-heptosyl-kdo2-lipidA → ADP + H+ + Heptosyl-phospho-heptosyl-heptosyl-kdo2-lipidA in the cytosol. Heptosyltransferase III (LPS core synthesis), encoded by WP_091684611.1.
- ATP + Heptosyl-phospho-heptosyl-heptosyl-kdo2-lipidA → ADP + H+ + Phospho-heptosyl-phospho-heptosyl-heptosyl-kdo2-lipidA in the cytosol. LPS heptose kinase II (LPS core synthesis), no gene assigned.
- CMP-3-deoxy-D-manno-octulosonate + Phospho-heptosyl-phospho-heptosyl-heptosyl-kdo2-lipidA → CMP + H+ + Kdo-phospho-heptosyl-phospho-heptosyl-heptosyl-kdo2-lipidA in the cytosol. 3-deoxy-D-manno-octulosonic acid transferase III (LPS core biosynthesis), no gene assigned.
- DTDP-L-rhamnose + Kdo-phospho-heptosyl-phospho-heptosyl-heptosyl-kdo2-lipidA → DTDP + H+ + Inner core oligosaccharide lipid A (E coli) in the cytosol. Rhamnosyltransferase I (LPS core biosynthesis), no gene assigned.
- Inner core oligosaccharide lipid A (E coli) + UDPglucose → Glucosyl-inner core oligosaccharide lipid A + H+ + UDP in the cytosol. Glucosyltransferase I (LPS core synthesis), no gene assigned.
- Glucosyl-inner core oligosaccharide lipid A + UDPglucose → Galactosyl-glucosyl-inner core oligosaccharide lipid A + H+ + UDP in the cytosol. Galactosyltransferase I (LPS core synthesis), no gene assigned.
- Galactosyl-glucosyl-inner core oligosaccharide lipid A + UDPglucose → Glucosyl-galactosyl-glucosyl-inner core oligosaccharide lipid A + H+ + UDP in the cytosol. Glucosyltransferase II (LPS core synthesis), no gene assigned.
- Glucosyl-galactosyl-glucosyl-inner core oligosaccharide lipid A + UDPglucose → Glucosyl-glucosyl-galactosyl-glucosyl-inner core oligosaccharide lipid A + H+ + UDP in the cytosol. Glucosyltransferase III (LPS core synthesis), no gene assigned.
- ADP-L-glycero-D-manno-heptose + Glucosyl-glucosyl-galactosyl-glucosyl-inner core oligosaccharide lipid A → ADP + Core oligosaccharide lipid A + H+ in the cytosol. Heptosyltransferase IV (LPS core synthesis) (EC 2.4.1.56), no gene assigned.
- ATP [cytosol] + Core oligosaccharide lipid A [cytosol] + H2O [cytosol] → ADP [cytosol] + H+ [cytosol] + Phosphate [cytosol] + Core oligosaccharide lipid A [periplasm]. Core oligosaccharide lipid A transport via ABC system (periplasm), encoded by WP_091676055.1.
- Core oligosaccharide lipid A + Undecaprenyl phosphate-4-amino-4-deoxy-L-arabinose → 4-Amino-4-deoxy-L-arabinose modified core oligosaccharide lipid A + Undecaprenyl phosphate in the periplasm. 4-amino-4-deoxy-L-arabinotransferase (LPS lipid A modification, periplasmic face of membrane)), no gene assigned.
- 4-Amino-4-deoxy-L-arabinose modified core oligosaccharide lipid A [periplasm] → 4-Amino-4-deoxy-L-arabinose modified core oligosaccharide lipid A [extracellular space]. Arabinose modified core oligosaccharide lipid A transport via vector (periplasm to extracellular), no gene assigned.
- Undecaprenyl phosphate [periplasm] → Undecaprenyl phosphate [cytosol]. Undecaprenyl phosphate transport (cytoplasm to periplasm), no gene assigned.
- (R)-3-Hydroxytetradecanoyl-[acyl-carrier protein] + UDP-N-acetyl-D-glucosamine ⇌ Acyl carrier protein + UDP-3-O-(3-hydroxytetradecanoyl)-N-acetylglucosamine in the cytosol. UDP-N-acetylglucosamine acyltransferase (EC 2.3.1.129), no gene assigned.
- H2O + UDP-3-O-(3-hydroxytetradecanoyl)-N-acetylglucosamine → Acetate + UDP-3-O-(3-hydroxytetradecanoyl)-D-glucosamine in the cytosol. UDP-3-O-acetylglucosamine deacetylase (EC 3.5.1.108), no gene assigned.
- (R)-3-Hydroxytetradecanoyl-[acyl-carrier protein] + UDP-3-O-(3-hydroxytetradecanoyl)-D-glucosamine → Acyl carrier protein + H+ + UDP-2,3-bis(3-hydroxytetradecanoyl)glucosamine in the cytosol. UDP-3-O-(3-hydroxymyristoyl)glucosamine acyltransferase (EC 2.3.1.191), encoded by WP_091677121.1 or WP_091685735.1.
- 2,3-Bis(3-hydroxytetradecanoyl)-beta-D-glucosaminyl 1-phosphate + UDP-2,3-bis(3-hydroxytetradecanoyl)glucosamine → H+ + Lipid A Disaccharide + UDP in the cytosol. Lipid A disaccaride synthase (EC 2.4.1.182), no gene assigned.
- ATP + Lipid A Disaccharide → ADP + H+ + 2,3,2'3'-Tetrakis(beta-hydroxymyristoyl)-D-glucosaminyl-1,6-beta-D-glucosamine 1,4'-bisphosphate in the cytosol. Tetraacyldisaccharide 4'kinase (EC 2.7.1.130), no gene assigned.
- CMP-3-deoxy-D-manno-octulosonate + 2,3,2'3'-Tetrakis(beta-hydroxymyristoyl)-D-glucosaminyl-1,6-beta-D-glucosamine 1,4'-bisphosphate → CMP + H+ + KDO-lipid IV(A) in the cytosol. 3-deoxy-D-manno-octulosonic acid transferase (EC 2.4.99.12), no gene assigned.
- CMP-3-deoxy-D-manno-octulosonate + KDO-lipid IV(A) → CMP + H+ + KDO(2)-lipid IV(A) in the cytosol. 3-deoxy-D-manno-octulosonic acid transferase (EC 2.4.99.13), no gene assigned.
- Dodecanoyl-ACP (n-C12:0ACP) + KDO(2)-lipid IV(A) → Acyl carrier protein + KDO(2)-lipid IV(A) with laurate in the cytosol. Endotoxin Synthesis (lauroyl transferase) (EC 2.3.1.241), no gene assigned.
- KDO(2)-lipid IV(A) with laurate + Myristoyl-ACP (n-C14:0ACP) → Acyl carrier protein + KDO(2)-lipid (A) in the cytosol. Endotoxin Synthesis (myristoyl transferase) (EC 2.3.1.243), no gene assigned.
- H2O + UDP-2,3-bis(3-hydroxytetradecanoyl)glucosamine → 2 H+ + 2,3-Bis(3-hydroxytetradecanoyl)-beta-D-glucosaminyl 1-phosphate + UMP in the cytosol. UDP-sugar hydrolase (EC 3.6.1.54), no gene assigned.
- NAD+ + UDP-D-glucuronate → CO2 + NADH + UDP-4-keto-pyranose in the cytosol. UDP-glucuronate C-4'' decarboxylase (EC 1.1.1.305), no gene assigned.
- L-Glutamate + UDP-4-keto-pyranose ⇌ 2-Oxoglutarate + Uridine 5''-diphospho-{beta}-4-deoxy-4-amino-L-arabinose in the cytosol. UDP-4''-ketopentose:UDP-4-amino-4-deoxy-L-arabinose aminotransferase (EC 2.6.1.87), encoded by WP_091685811.1.
- Undecaprenyl phosphate-4-amino-4-deoxy-L-arabinose [cytosol] → Undecaprenyl phosphate-4-amino-4-deoxy-L-arabinose [periplasm]. Transport (cytoplasm to periplasm), no gene assigned.

Genes: WP_091676384.1, WP_091676055.1, WP_091680452.1, WP_091684547.1, WP_091684611.1, WP_091677121.1, WP_091685735.1, WP_091685811.1